(S)-allantoin degradation in Streptomyces zhaozhouensis

Class: Nitrogen metabolism. Proteins placed by automatic annotation (unreviewed entries).

Sub-pathway: (S)-ureidoglycolate from allantoate (aminidohydrolase route)
Step 1 of 1: allantoicase (EC 3.5.3.4). Genes: alc (SAMN06297387_11398, A0A286DZ43)
  allantoate + H2O = (S)-ureidoglycolate + urea [RHEA:11016]
